Organism: Chryseobacterium elymi. Proteins placed by automatic annotation (unreviewed entries).

Sub-pathway: 3-deoxy-D-manno-octulosonate from D-ribulose 5-phosphate
Step 2 of 3: 3-deoxy-8-phosphooctulonate synthase (EC 2.5.1.55). Genes: DRF60_13875 (A0A3D9DEN4)
  D-arabinose 5-phosphate + phosphoenolpyruvate + H2O = 3-deoxy-alpha-D-manno-2-octulosonate-8-phosphate + phosphate [RHEA:14053]

Pathway: 3-deoxy-D-manno-octulosonate biosynthesis (carbohydrate biosynthesis) in Chryseobacterium elymi.
